A KEGG organism pathway
Organism: Thermomicrobium roseum (Prokaryotes > Bacteria > Thermomicrobiota > Thermomicrobium)
Projected from a reference pathway through KEGG orthologs, so not all of it need apply to this organism.
Only part of this genome's gene assignments is listed here.

Reactions:
  2-Amino-3-carboxymuconate semialdehyde => 2-Aminomuconate semialdehyde. 2-Amino-3-carboxymuconate semialdehyde <=> 2-Aminomuconate semialdehyde + CO2 (R04323, EC 4.1.1.45). Catalysed by aminocarboxymuconate-semialdehyde decarboxylase: trd_1095, trd_1402.
  (Indol-3-yl)acetamide => Indole-3-acetate. (Indol-3-yl)acetamide + H2O <=> Indole-3-acetate + Ammonia (R03096, EC 3.5.1.4). Catalysed by amidase: trd_0173, trd_0510, trd_A0461.
  2-Oxoadipate => Glutaryl-CoA. 2-Oxoadipate + CoA + NAD+ <=> Glutaryl-CoA + CO2 + NADH + H+ (R01933, EC 1.2.1.-). Catalysed by dihydrolipoyl dehydrogenase: lpdA (trd_A0486); 2-oxoglutarate dehydrogenase E2 component (dihydrolipoamide succinyltransferase): sucB (trd_0561).
  Acetoacetyl-CoA => Acetyl-CoA. 2 Acetyl-CoA <=> CoA + Acetoacetyl-CoA (R00238, EC 2.3.1.9). Catalysed by acetyl-CoA C-acetyltransferase: trd_0712.

This pathway is Tryptophan metabolism - Thermomicrobium roseum.
KEGG pathway tro00380
Class: Metabolism > Amino acid metabolism
